A KEGG organism pathway
Organism: Pseudanabaena sp. ABRG5-3 (Prokaryotes > Bacteria > Cyanobacteriota > Pseudanabaena)
Derived from the reference map by orthology, which does not show that the pathway is active here.

[Reaction sequence 1]
Step 1: Pantothenate => D-4'-Phosphopantothenate. ATP + Pantothenate <=> ADP + D-4'-Phosphopantothenate (R03018, EC 2.7.1.33). Catalysed by type III pantothenate kinase: ABRG53_1906.
Step 2: D-4'-Phosphopantothenate => (R)-4'-Phosphopantothenoyl-L-cysteine. CTP + D-4'-Phosphopantothenate + L-Cysteine <=> CMP + Diphosphate + (R)-4'-Phosphopantothenoyl-L-cysteine (R04231, EC 6.3.2.5). Catalysed by phosphopantothenoylcysteine decarboxylase / phosphopantothenate---cysteine ligase: ABRG53_1950.
Step 3: (R)-4'-Phosphopantothenoyl-L-cysteine => Pantetheine 4'-phosphate. (R)-4'-Phosphopantothenoyl-L-cysteine <=> Pantetheine 4'-phosphate + CO2 (R03269, EC 4.1.1.36). Catalysed by phosphopantothenoylcysteine decarboxylase / phosphopantothenate---cysteine ligase: ABRG53_1950.
Step 4: Pantetheine 4'-phosphate <=> Dephospho-CoA. ATP + Pantetheine 4'-phosphate <=> Diphosphate + Dephospho-CoA (R03035, EC 2.7.7.3). Catalysed by pantetheine-phosphate adenylyltransferase: coaD (ABRG53_2665).
Step 5: Dephospho-CoA => CoA. ATP + Dephospho-CoA <=> ADP + CoA (R00130, EC 2.7.1.24). Catalysed by dephospho-CoA kinase: coaE (ABRG53_0974).

[Reaction sequence 2 (genes listed for only part of it)]
Step 1: L-Valine <=> 3-Methyl-2-oxobutanoic acid. L-Valine + 2-Oxoglutarate <=> 3-Methyl-2-oxobutanoic acid + L-Glutamate (R01214, EC 2.6.1.42). Catalysed by branched-chain amino acid aminotransferase: ilvE (ABRG53_1099).
Step 2: 3-Methyl-2-oxobutanoic acid => 2-Dehydropantoate. 5,10-Methylenetetrahydrofolate + 3-Methyl-2-oxobutanoic acid + H2O <=> Tetrahydrofolate + 2-Dehydropantoate (R01226, EC 2.1.2.11). Catalysed by 3-methyl-2-oxobutanoate hydroxymethyltransferase: panB (ABRG53_1276).
Step 3: 2-Dehydropantoate <=> (R)-Pantoate. Reaction R02472. No gene is listed for this step.
Step 4: New starting compound: L-Aspartate => beta-Alanine. Reaction R00489. No gene is listed for this step.
Step 5: (R)-Pantoate + beta-Alanine => Pantothenate. ATP + (R)-Pantoate + beta-Alanine <=> AMP + Diphosphate + Pantothenate (R02473, EC 6.3.2.1). Catalysed by pantoate ligase / CMP/dCMP kinase: panC (ABRG53_1559).

[Further reactions]
3-Aminopropanal => beta-Alanine. 3-Aminopropanal + NAD+ + H2O <=> beta-Alanine + NADH + H+ (R00904, EC 1.2.1.3). Catalysed by aldehyde dehydrogenase (NAD+): ABRG53_4268.
CoA + Apo-[acyl-carrier protein] => Acyl-carrier protein + Adenosine 3',5'-bisphosphate. CoA + Apo-[acyl-carrier protein] <=> Adenosine 3',5'-bisphosphate + Acyl-carrier protein (R01625, EC 2.7.8.-). Catalysed by 4'-phosphopantetheinyl transferase: ABRG53_3303.
Pyruvate => (S)-2-Acetolactate. (S)-2-Acetolactate + CO2 <=> 2 Pyruvate (R00226, EC 2.2.1.6). Catalysed by acetolactate synthase I/II/III large subunit: ilvB (ABRG53_0324), ilvB (ABRG53_3196); acetolactate synthase I/III small subunit: ilvH (ABRG53_1122).
(S)-2-Acetolactate => (R)-2,3-Dihydroxy-3-methylbutanoate. (R)-2,3-Dihydroxy-3-methylbutanoate + NADP+ <=> (S)-2-Acetolactate + NADPH + H+ (R04439, EC 1.1.1.86). Catalysed by ketol-acid reductoisomerase: ilvC (ABRG53_1375).
(R)-2,3-Dihydroxy-3-methylbutanoate => 3-Methyl-2-oxobutanoic acid. (R)-2,3-Dihydroxy-3-methylbutanoate <=> 3-Methyl-2-oxobutanoic acid + H2O (R04441, EC 4.2.1.9). Catalysed by dihydroxy-acid dehydratase: ilvD (ABRG53_3281).
3-Ureidopropionate => beta-Alanine. 3-Ureidopropionate + H2O <=> beta-Alanine + CO2 + Ammonia (R00905, EC 3.5.1.6). Catalysed by beta-ureidopropionase / N-carbamoyl-L-amino-acid hydrolase: amaB (ABRG53_c026).
Pantetheine => Pantetheine 4'-phosphate. ATP + Pantetheine <=> ADP + Pantetheine 4'-phosphate (R02971, EC 2.7.1.33). Catalysed by type III pantothenate kinase: ABRG53_1906.
N-((R)-Pantothenoyl)-L-cysteine => (R)-4'-Phosphopantothenoyl-L-cysteine. ATP + N-((R)-Pantothenoyl)-L-cysteine <=> ADP + (R)-4'-Phosphopantothenoyl-L-cysteine (R04391, EC 2.7.1.33). Catalysed by type III pantothenate kinase: ABRG53_1906.

The pathway described above: Pantothenate and CoA biosynthesis - Pseudanabaena sp. ABRG5-3
KEGG pathway pser00770
Class: Metabolism > Metabolism of cofactors and vitamins

[Modules complete in this genome]
Valine/isoleucine biosynthesis, pyruvate => valine / 2-oxobutanoate => isoleucine (M00019)
Coenzyme A biosynthesis, pantothenate => CoA (M00120)
